Cell cycle organisation > organellar DNA replication > single-stranded DNA (ssDNA) maintenance > ssDNA-binding protein (SSB)
Fragaria vesca, MapMan bin assignment (PLAZA 5.0)

Identifier: 13.5.5.1
Parent bin: Cell cycle organisation > organellar DNA replication > single-stranded DNA (ssDNA) maintenance

Genes assigned to this bin (3):
- FvH4_5g12820
- FvH4_4g00740
- FvH4_6g07030
